Lipoprotein biosynthesis (diacylglyceryl transfer) in gamma proteobacterium HTCC2207

Class: Protein modification. Proteins placed by automatic annotation (unreviewed entries).

Member: phosphatidylglycerol--prolipoprotein diacylglyceryl transferase (EC 2.5.1.145). Genes: lgt (GB2207_09291, Q1YUR5)
  L-cysteinyl-[prolipoprotein] + a 1,2-diacyl-sn-glycero-3-phospho-(1'-sn-glycerol) = an S-1,2-diacyl-sn-glyceryl-L-cysteinyl-[prolipoprotein] + sn-glycerol 1-phosphate + H(+) [RHEA:56712]
